Chloroalkane and chloroalkene degradation - Hirschia baltica
KEGG pathway hba00625
Organism: Hirschia baltica (Prokaryotes > Bacteria > Alphaproteobacteria > Hirschia)
Projected from a reference pathway through KEGG orthologs, so not all of it need apply to this organism.
Class: Metabolism > Xenobiotics biodegradation and metabolism

## Reactions
* Chloroacetic acid => Glycolate. Chloroacetic acid + H2O <=> Glycolate + Hydrochloric acid (R05287, EC 3.8.1.2). Catalysed by 2-haloacid dehalogenase: Hbal_1412.
* trans-3-Chloro-2-propene-1-ol => trans-3-Chloroallyl aldehyde. trans-3-Chloro-2-propene-1-ol + NAD+ <=> trans-3-Chloroallyl aldehyde + NADH + H+ (R05233, EC 1.1.1.1). Catalysed by S-(hydroxymethyl)glutathione dehydrogenase / alcohol dehydrogenase: Hbal_2865.
* cis-3-Chloro-2-propene-1-ol => cis-3-Chloroallyl aldehyde. cis-3-Chloro-2-propene-1-ol + NAD+ <=> cis-3-Chloroallyl aldehyde + NADH + H+ (R05234, EC 1.1.1.1). Catalysed by S-(hydroxymethyl)glutathione dehydrogenase / alcohol dehydrogenase: Hbal_2865.
